One subsystem of EMBL GEMs Actinoplanes rectilineatus NRRL B 16090, a genome-scale metabolic model of Actinoplanes rectilineatus NRRL B 16090: 3 reactions and 1 gene.
The model file names no subsystems; reactions are grouped by the subsystem or pathway that their identifiers have in BiGG, VMH, KEGG or MetaCyc, so a group may be only a fragment of its pathway.

1. R Propane 1 2 diol dehydratase
   (R)-Propane-1,2-diol → H2O + Propanal  (cytosol)

2. Alcohol dehydrogenase Propanal, EC 1.1.1.202
   H+ + NADH + Propanal ⇌ NAD+ + 1-Propanol  (cytosol)

3. Methylmalonate-semialdehyde dehydrogenase (propanol), EC 1.2.1.87
   CoA + NAD+ + Propanal ⇌ H+ + NADH + Propanoyl-CoA  (cytosol)
   Genes: WP_045747452.1

Subsystem: 1 2 Propanediol Catabolism